Pseudomonas oleovorans
======================

Carbohydrate-active enzymes of this genome, by CAZy family (locus or protein name [GenBank protein]).
Taxonomy ID: 301
Lineage: cellular organisms; Bacteria; Pseudomonadati; Pseudomonadota; Gammaproteobacteria; Pseudomonadales; Pseudomonadaceae; Ectopseudomonas
Glycoside Hydrolases (GH) in 16 proteins; GlycosylTransferases (GT) in 29 proteins; Polysaccharide Lyases (PL) in 3 proteins; Carbohydrate Esterases (CE) in 2 proteins; Carbohydrate-Binding Modules (CBM) in 5 proteins

GH3
  PPSAL_1215 (BglX) [CDR90448.1]
  PPSAL_1384 (NagZ) [CDR90617.1]
GH19
  PPSAL_2556 [CDR91783.1]
GH23
  PPSAL_1055 [CDR90288.1]
  PPSAL_1369 [CDR90602.1]
  PPSAL_1801 [CDR91028.1]
GH23+CBM50+CBM50+CBM50
  PPSAL_2191 (MltD) [CDR91418.1]
GH33
  PPSAL_0072 [CDR89310.1]
GH39
  PPSAL_4065 (XynB) [CDR93289.1]
GH73
  PPSAL_2635 (FlgJ) [CDR91862.1]
GH103
  PPSAL_3473 [CDR92700.1]
  PPSAL_3519 [CDR92746.1]
GH186
  PPSAL_1216 (MdoG) [CDR90449.1]
GHnc
  PPSAL_1932 [CDR91159.1]
  PPSAL_1455 [CDR90686.1]
  PPSAL_3518 (RlpA) [CDR92745.1]
GT2
  PPSAL_1217 (MdoH) [CDR90450.1]
  PPSAL_4069 (RfbN) [CDR93293.1]
  PPSAL_0473 [CDR89711.1]
  PPSAL_0475 (WapR) [CDR89713.1]
GT4
  PPSAL_4066 (PslF) [CDR93290.1]
  PPSAL_4063 (PslI) [CDR93287.1]
  PPSAL_0467 (WaaG) [CDR89705.1]
  PPSAL_2455 [CDR91682.1]
  PPSAL_4064 (PslH) [CDR93288.1]
  PPSAL_3357 [CDR92584.1]
  PPSAL_1678 [CDR90905.1]
  PPSAL_1692 (fragment) [CDR90919.1]
  PPSAL_1689 [CDR90916.1]
  PPSAL_1691 [CDR90918.1]
  PPSAL_1688 [CDR90915.1]
GT9
  PPSAL_0465 (WaaF) [CDR89703.1]
  PPSAL_0466 (WaaC) [CDR89704.1]
GT19
  PPSAL_2782 (LpxB) [CDR92009.1]
GT20
  PPSAL_1299 (GgpS) [CDR90532.1]
GT28
  PPSAL_3412 (MurG) [CDR92639.1]
GT30
  PPSAL_0494 (KdtA) [CDR89732.1]
GT51
  PPSAL_0958 (MrcB) [CDR90194.1]
  PPSAL_0423 (MrcA) [CDR89661.1]
  PPSAL_3925 (MtgA) [CDR93149.1]
  PPSAL_0613 [CDR89851.1]
GT104
  PPSAL_1985 [CDR91212.1]
GT119
  PPSAL_3413 [CDR92640.1]
  PPSAL_3520 [CDR92747.1]
GT121
  PPSAL_0478 [CDR89716.1]
PL7
  PPSAL_0347 (Alya1) [CDR89585.1]
  PPSAL_2092 (Alya3) (fragment) [CDR91319.1]
  PPSAL_2091 (short fragment) [CDR91318.1]
CE4
  PPSAL_2540 [CDR91767.1]
CE11
  PPSAL_3406 (LpxC) [CDR92633.1]
CBM50
  PPSAL_0515 (AmiC) [CDR89753.1]
  PPSAL_0294 [CDR89532.1]
  PPSAL_2763 [CDR91990.1]
  PPSAL_0028 (LysM) [CDR89266.1]